N-acetylneuraminate degradation in Streptomyces regalis

Class: Amino-sugar metabolism. Proteins placed by automatic annotation (unreviewed entries).

Sub-pathway: D-fructose 6-phosphate from N-acetylneuraminate
Step 5 of 5: glucosamine-6-phosphate deaminase (EC 3.5.99.6). Genes: nagB (ADL12_26740, A0A101JP03)
  alpha-D-glucosamine 6-phosphate + H2O = beta-D-fructose 6-phosphate + NH4(+) [RHEA:12172]
